# Lysine biosynthesis - Natrialba magadii
KEGG pathway nmg00300
Organism: Natrialba magadii (Prokaryotes > Archaea > Methanobacteriota > Natrialba)
Genes are placed on KEGG's reference pathway by orthology. The organism may not use every step.
Class: Metabolism > Amino acid metabolism

Lysine biosynthesis, succinyl-DAP pathway, aspartate => lysine (module M00016, partly present):
1) L-Aspartate => 4-Phospho-L-aspartate. ATP + L-Aspartate <=> ADP + 4-Phospho-L-aspartate (R00480, EC 2.7.2.4). Catalysed by aspartate kinase: lysC (Nmag_1935).
2) 4-Phospho-L-aspartate => L-Aspartate 4-semialdehyde. L-Aspartate 4-semialdehyde + Orthophosphate + NADP+ <=> 4-Phospho-L-aspartate + NADPH + H+ (R02291, EC 1.2.1.11). Catalysed by aspartate-semialdehyde dehydrogenase: asd (Nmag_0032).
3) L-Aspartate 4-semialdehyde => (2S,4S)-4-Hydroxy-2,3,4,5-tetrahydrodipicolinate. L-Aspartate 4-semialdehyde + Pyruvate <=> (2S,4S)-4-Hydroxy-2,3,4,5-tetrahydrodipicolinate + H2O (R10147, EC 4.3.3.7). Catalysed by 4-hydroxy-tetrahydrodipicolinate synthase: Nmag_1287, dapA (Nmag_2744).
4) (2S,4S)-4-Hydroxy-2,3,4,5-tetrahydrodipicolinate => 2,3,4,5-Tetrahydrodipicolinate. 2,3,4,5-Tetrahydrodipicolinate + NAD+ + H2O <=> (2S,4S)-4-Hydroxy-2,3,4,5-tetrahydrodipicolinate + NADH + H+ (R04198, EC 1.17.1.8). Catalysed by 4-hydroxy-tetrahydrodipicolinate reductase: dapB (Nmag_2743). Alternatively: 2,3,4,5-Tetrahydrodipicolinate + NADP+ + H2O <=> (2S,4S)-4-Hydroxy-2,3,4,5-tetrahydrodipicolinate + NADPH + H+ (R04199, EC 1.17.1.8). Catalysed by 4-hydroxy-tetrahydrodipicolinate reductase: dapB.
5) 2,3,4,5-Tetrahydrodipicolinate => N-Succinyl-2-L-amino-6-oxoheptanedioate. Succinyl-CoA + 2,3,4,5-Tetrahydrodipicolinate + H2O <=> CoA + N-Succinyl-2-L-amino-6-oxoheptanedioate (R04365, EC 2.3.1.117). Catalysed by 2,3,4,5-tetrahydropyridine-2,6-dicarboxylate N-succinyltransferase: dapD (Nmag_2742).
6) N-Succinyl-2-L-amino-6-oxoheptanedioate <=> N-Succinyl-LL-2,6-diaminoheptanedioate. Reaction R04475. No gene is listed for this step.
7) N-Succinyl-LL-2,6-diaminoheptanedioate => LL-2,6-Diaminoheptanedioate. N-Succinyl-LL-2,6-diaminoheptanedioate + H2O <=> Succinate + LL-2,6-Diaminoheptanedioate (R02734, EC 3.5.1.18). Catalysed by succinyl-diaminopimelate desuccinylase: dapE (Nmag_2738), Nmag_3753, Nmag_4005.
8) LL-2,6-Diaminoheptanedioate <=> meso-2,6-Diaminoheptanedioate. Reaction R02735. No gene is listed for this step.
9) meso-2,6-Diaminoheptanedioate => L-Lysine. meso-2,6-Diaminoheptanedioate <=> L-Lysine + CO2 (R00451, EC 4.1.1.20). Catalysed by diaminopimelate decarboxylase: lysA (Nmag_2740), Nmag_3656.

Lysine biosynthesis, mediated by LysW, 2-aminoadipate => lysine (module M00031, partly present):
1) L-2-Aminoadipate => LysW-gamma-L-alpha-aminoadipate. Reaction R09775. No gene is listed for this step.
2) LysW-gamma-L-alpha-aminoadipate => LysW-gamma-L-alpha-aminoadipyl 6-phosphate. LysW-gamma-L-alpha-aminoadipate + ATP <=> LysW-gamma-L-alpha-aminoadipyl 6-phosphate + ADP (R09776, EC 2.7.2.17). Catalysed by [amino group carrier protein]-L-2-aminoadipate/L-glutamate 6-kinase: argB (Nmag_1759).
3) LysW-gamma-L-alpha-aminoadipyl 6-phosphate => LysW-gamma-L-alpha-aminoadipate 6-semialdehyde. LysW-gamma-L-alpha-aminoadipyl 6-phosphate + NADPH + H+ <=> LysW-gamma-L-alpha-aminoadipate 6-semialdehyde + NADP+ + Orthophosphate (R09777, EC 1.2.1.103). Catalysed by [amino group carrier protein]-6-phospho-L-2-aminoadipate/5-phospho-L-glutamate reductase: argC (Nmag_1760).
4) LysW-gamma-L-alpha-aminoadipate 6-semialdehyde => LysW-gamma-L-lysine. LysW-gamma-L-alpha-aminoadipate 6-semialdehyde + L-Glutamate <=> LysW-gamma-L-lysine + 2-Oxoglutarate (R09778, EC 2.6.1.118). Catalysed by [amino-group carrier protein]-gamma-(L-lysyl/L-ornithyl)-L-glutamate aminotransferase: argD (Nmag_1758).
5) LysW-gamma-L-lysine => L-Lysine. LysW-gamma-L-lysine + H2O <=> L-Lysine + alpha-Aminoadipate carrier protein LysW (R09779, EC 3.5.1.130). Catalysed by [amino group carrier protein]-lysine/ornithine hydrolase: argE (Nmag_1757).

Further reactions:
* 2-Oxoadipate <=> L-2-Aminoadipate. L-2-Aminoadipate + 2-Oxoglutarate <=> 2-Oxoadipate + L-Glutamate (R01939, EC 2.6.1.39). Catalysed by 2-aminoadipate transaminase: Nmag_0093.
* L-Homoserine <=> L-Aspartate 4-semialdehyde. L-Homoserine + NAD+ <=> L-Aspartate 4-semialdehyde + NADH + H+ (R01773, EC 1.1.1.3). Catalysed by homoserine dehydrogenase: hom (Nmag_2515).
* L-Homoserine <=> L-Aspartate 4-semialdehyde. L-Homoserine + NADP+ <=> L-Aspartate 4-semialdehyde + NADPH + H+ (R01775, EC 1.1.1.3). Catalysed by homoserine dehydrogenase: hom.

Other genes on the map:
* argW (Nmag_1762): putative biosynthetic carrier protein ArgW [K05826]
